Organism: Vigna angularis
Source: PlantRegMap
Method: promoter motif matches that lie in conserved elements or pass the FunTFBS conservation filter

Targets with a functional binding site (FunTFBS) (15):
Vang03g08980, Vang01g02580, Vang0171s00270, Vang0216s00070, Vang05g02480, Vang10g03230, Vang0069ss02020, Vang0033ss01170, Vang03g14860, Vang04g02040, Vang0032ss02580, Vang0774s00020, Vang0032ss00310, Vang0614s00040, Vang0121s00060

Targets with a motif in a conserved element (52):
Vang0103s00380, Vang0010ss01310, Vang03g07770, Vang09g01560, Vang07g04950, Vang0272s00270, Vang0642s00050, Vang08g00800, Vang06g03300, Vang11g09020, Vang02g14960, Vang04g11560, Vang0696s00030, Vang0724s00010, Vang0002ss00940, Vang06g02890, Vang06g19560, Vang06g06160, Vang06g02440, Vang07g06110, Vang06g24170, Vang05g01490, Vang0786s00020, Vang06g22240, Vang05g07290,
Vang05g04180, Vang0026ss00270, Vang04g07220, Vang0041s00350, Vang0013ss00130, Vang0349s00060, Vang0174s00220, Vang07g06410, Vang02g11710, Vang06g05900, Vang02g03300, Vang0016ss00190, Vang0002ss01850, Vang05g06150, Vang0286s00030, Vang0556s00040, Vang0021ss02090, Vang01g01340, Vang0063ss00540, Vang07g01060, Vang0449s00050, Vang03g01050, Vang01g17450, Vang0114s00490, Vang11g03870,
Vang0295s00020, Vang01g00690

Regulon: Vang02g02180 targets
